Inorganic Ion Transport and Metabolism in Solirubrobacter soli DSM 22325
Subsystem of EMBL GEMs Solirubrobacter soli DSM 22325, a genome-scale metabolic model of Solirubrobacter soli DSM 22325. It holds 39 reactions and 28 genes.
The model file names no subsystems; reactions are grouped by the subsystem or pathway that their identifiers have in BiGG, VMH, KEGG or MetaCyc, so a group may be only a fragment of its pathway.

- Calcium [cytosol] + H+ [periplasm] -> H+ [cytosol] + Calcium [periplasm]. Calcium (Ca+2) transport out via proton antiport (periplasm), encoded by WP_028062737.1 or WP_053226701.1.
- H+ [cytosol] + 2 Chloride [periplasm] -> 2 Chloride [cytosol] + H+ [periplasm]. Chloride transport out via proton antiport (2:1) (periplasm), encoded by WP_053225943.1.
- ATP [cytosol] + Co2+ [cytosol] + H2O [cytosol] -> ADP [cytosol] + H+ [cytosol] + Phosphate [cytosol] + Co2+ [periplasm]. Cobalt (Co+2) ABC transporter (periplasm), encoded by WP_053226464.1 or WP_053226466.1.
- Co2+ [cytosol] + H+ [periplasm] -> H+ [cytosol] + Co2+ [periplasm]. Cobalt (Co+2) transport out via proton antiport (periplasm), encoded by WP_053226883.1 or WP_084285558.1.
- 4 Cu+ + 4 H+ + O2 -> 4 Cu2+ + 2 H2O in the periplasm. Cuprous Oxidase (Cu+1) (EC 1.16.3), encoded by WP_028063521.1.
- ATP [cytosol] + Cu2+ [cytosol] + H2O [cytosol] -> ADP [cytosol] + H+ [cytosol] + Phosphate [cytosol] + Cu2+ [periplasm]. Copper (Cu+2) ABC transporter (periplasm) (EC 3.6.3.4), encoded by WP_053226464.1.
- Enterochelin + UDPglucose -> H+ + UDP + Enterobactin monoglycosylated in the cytosol. Glycosyl transferase, encoded by WP_028063233.1 or WP_028064965.1 or WP_053226779.1.
- UDPglucose + Enterobactin monoglycosylated -> H+ + UDP + Salmochelin-S4 in the cytosol. Glycosyl transferase, encoded by WP_028063233.1 or WP_028064965.1 or WP_053226779.1.
- Reduced FMN + Isethionic acid + O2 -> FMN + Glycolaldehyde + H+ + H2O + Sulfite in the cytosol. FMNH2-dependent monooxygenase (EC 1.14.14.5), encoded by WP_028062999.1.
- Reduced FMN + Methanesulfonate + O2 -> Formaldehyde + FMN + H+ + H2O + Sulfite in the cytosol. FMNH2-dependent monooxygenase (methanesulfonate) (EC 1.14.14.5), encoded by WP_028062999.1.
- Ethanesulfonate + Reduced FMN + O2 -> Acetaldehyde + FMN + H+ + H2O + Sulfite in the cytosol. FMNH2-dependent monooxygenase (ethanesulfonate), encoded by WP_028062999.1.
- Butanesulfonate + Reduced FMN + O2 -> Butanal + FMN + H+ + H2O + Sulfite in the cytosol. FMNH2-dependent monooxygenase (butanesulfonate) (EC 1.14.14.5), encoded by WP_028062999.1.
- Reduced FMN + O2 + Sulfoacetate -> FMN + Glyoxylate + H+ + H2O + Sulfite in the cytosol. FMNH2-dependent monooxygenase (sulfoacetate), encoded by WP_028062999.1.
- Enterochelin [periplasm] + H+ [periplasm] -> H+ [cytosol] + Enterochelin [extracellular space]. Enterochelin transport (secretion periplasm), no gene assigned.
- ATP [cytosol] + H2O [cytosol] + Hg2+ [cytosol] -> ADP [cytosol] + H+ [cytosol] + Phosphate [cytosol] + Hg2+ [periplasm]. Mercury (Hg+2) ABC transporter (periplasm), encoded by WP_053226464.1.
- Hg2+ [cytosol] + H+ [periplasm] -> H+ [cytosol] + Hg2+ [periplasm]. Mercury (Hg+2) transport out via proton antiport (periplasm), encoded by WP_053226883.1.
- ATP [cytosol] + H2O [cytosol] + Magnesium [periplasm] -> ADP [cytosol] + H+ [cytosol] + Magnesium [cytosol] + Phosphate [cytosol]. Magnesium (Mg+2) ABC transporter (ubtake, periplasm) (EC 3.6.3.2), encoded by WP_028066765.1.
- Mn2+ [cytosol] + H+ [periplasm] -> H+ [cytosol] + Mn2+ [periplasm]. Manganese (Mn+2) transport out via proton antiport (periplasm), encoded by WP_053226883.1 or WP_084285558.1.
- Sodium [cytosol] + 2 H+ [periplasm] -> 2 H+ [cytosol] + Sodium [periplasm]. Sodium proton antiporter (H:NA is 2) (periplasm), encoded by WP_084284599.1.
- Sodium [cytosol] + H+ [periplasm] -> H+ [cytosol] + Sodium [periplasm]. Sodium transport out via proton antiport (cytoplasm to periplasm), encoded by WP_028062737.1 or WP_028064343.1 or WP_053227386.1.
- Ammonium [periplasm] <-> Ammonium [cytosol]. Ammonia reversible transport (periplasm), spontaneous (no gene).
- H+ [periplasm] + Nitrite [periplasm] <-> H+ [cytosol] + Nitrite [cytosol]. Nitrite transport in via proton symport, reversible (periplasm), no gene assigned.
- O2 [periplasm] <-> O2 [cytosol]. O2 transport via diffusion (periplasm), spontaneous (no gene).
- ATP [cytosol] + H2O [cytosol] + Phosphate [periplasm] -> ADP [cytosol] + H+ [cytosol] + 2 Phosphate [cytosol]. Phosphate transport via ABC system (uptake, periplasm) (EC 3.6.3.27), encoded by WP_028062507.1 and WP_028062508.1 and WP_028062516.1 and WP_084284179.1.
- H+ [periplasm] + Salmochelin-S4 [periplasm] -> H+ [cytosol] + Salmochelin-S4 [extracellular space]. Salmochelin S4 transport secretion periplasm, no gene assigned.
- H+ [periplasm] + Sulfate [periplasm] -> H+ [cytosol] + Sulfate [cytosol]. Sulfate transport in via proton symport (periplasm to cytoplasm), no gene assigned.
- ATP [cytosol] + H2O [cytosol] + Zinc [cytosol] -> ADP [cytosol] + H+ [cytosol] + Phosphate [cytosol] + Zinc [periplasm]. Zinc (Zn+2) ABC transporter, efflux (periplasm) (EC 3.6.3.5), encoded by WP_053226464.1.
- Zinc [cytosol] + H+ [periplasm] -> H+ [cytosol] + Zinc [periplasm]. Zinc (Zn+2) transport out via proton antiport (periplasm), encoded by WP_053226883.1 or WP_084285558.1.
- ATP [cytosol] + Cadmium [cytosol] + H2O [cytosol] -> ADP [cytosol] + H+ [cytosol] + Phosphate [cytosol] + Cadmium [periplasm]. Cadmium (Cd+2) ABC transporter (periplasm) (EC 3.6.3.46), encoded by WP_053226464.1.
- Cadmium [periplasm] -> Cadmium [cytosol]. Cadmium (+2) transport in via permease (no H+), no gene assigned.
- Cadmium [cytosol] + H+ [periplasm] -> H+ [cytosol] + Cadmium [periplasm]. Cadmium (Cd+2) transport out via proton antiport (periplasm), encoded by WP_053226883.1 or WP_084285558.1.
- ATP [cytosol] + H2O [cytosol] + Fe2+ [periplasm] -> ADP [cytosol] + Fe2+ [cytosol] + H+ [cytosol] + Phosphate [cytosol]. Iron (II) transport via ABC system (periplasm), encoded by WP_028066237.1 or WP_053225790.1.
- Fe2+ [cytosol] + H+ [periplasm] -> H+ [cytosol] + Fe2+ [periplasm]. Iron (Fe+2) transport out via proton antiport (periplasm), encoded by WP_053226883.1.
- 4 Fe2+ + 4 H+ + O2 -> 4 Fe3+ + 2 H2O in the periplasm. Ferroxidase (EC 1.16.3.1), encoded by WP_028063521.1.
- H+ [periplasm] + Potassium [periplasm] -> H+ [cytosol] + Potassium [cytosol]. Potassium transport in via proton symport (periplasm), encoded by WP_028065534.1 or WP_053225662.1 or WP_084285842.1.
- Potassium [cytosol] + H+ [periplasm] -> H+ [cytosol] + Potassium [periplasm]. Potassium transport out via proton antiport (periplasm), encoded by WP_028062737.1 or WP_053227386.1.
- ATP [cytosol] + H2O [cytosol] + Nickel [cytosol] -> ADP [cytosol] + H+ [cytosol] + Phosphate [cytosol] + Nickel [periplasm]. Nickle (Ni+2) ABC transporter (periplasm) (EC 3.6.3.24), encoded by WP_053226464.1.
- ATP [cytosol] + H2O [cytosol] + Nickel [periplasm] -> ADP [cytosol] + H+ [cytosol] + Nickel [cytosol] + Phosphate [cytosol]. Nickel transport via ABC system (uptake, periplasm) (EC 3.6.3.24), encoded by WP_028063228.1 and WP_037495382.1 and WP_053226094.1.
- Nickel [cytosol] + H+ [periplasm] -> H+ [cytosol] + Nickel [periplasm]. Nickle (Ni+2) transport out via proton antiport (periplasm), encoded by WP_053226883.1 or WP_084285558.1.